Bacteriochlorophyll biosynthesis in Litoreibacter ponti

Class: Porphyrin-containing compound metabolism. Proteins placed by automatic annotation (unreviewed entries).

Member: magnesium chelatase (EC 6.6.1.1). Genes: C8N43_2622 (A0A2T6BPP6)
  protoporphyrin IX + Mg(2+) + ATP + H2O = Mg-protoporphyrin IX + ADP + phosphate + 3 H(+) [RHEA:13961]
Other members. Genes: C8N43_2635 (A0A2T6BPF0), C8N43_2634 (A0A2T6BPF5)
